Fatty acid biosynthesis in Desulfotomaculum nigrificans CO-1-SRB

Class: Lipid metabolism. Proteins placed by automatic annotation (unreviewed entries).

Member: beta-ketoacyl-[acyl-carrier-protein] synthase III (EC 2.3.1.180); branched-chain beta-ketoacyl-[acyl-carrier-protein] synthase (EC 2.3.1.300). Genes: fabH (Desca_1083, F6B349)
  malonyl-[ACP] + acetyl-CoA + H(+) = 3-oxobutanoyl-[ACP] + CO2 + CoA [RHEA:12080]
  2-methylpropanoyl-CoA + malonyl-[ACP] + H(+) = 4-methyl-3-oxopentanoyl-[ACP] + CO2 + CoA [RHEA:42268]
  3-methylbutanoyl-CoA + malonyl-[ACP] + H(+) = 5-methyl-3-oxohexanoyl-[ACP] + CO2 + CoA [RHEA:42272]
  (2S)-2-methylbutanoyl-CoA + malonyl-[ACP] + H(+) = (4S)-4-methyl-3-oxohexanoyl-[ACP] + CO2 + CoA [RHEA:42276]
Member: 3-oxoacyl-[acyl-carrier-protein] reductase (EC 1.1.1.100). Genes: Desca_1086 (F6B352)
  a (3R)-hydroxyacyl-[ACP] + NADP(+) = a 3-oxoacyl-[ACP] + NADPH + H(+) [RHEA:17397]
Member: beta-ketoacyl-[acyl-carrier-protein] synthase I (EC 2.3.1.41); beta-ketoacyl-[acyl-carrier-protein] synthase II (EC 2.3.1.179). Genes: Desca_1088 (F6B354)
  a fatty acyl-[ACP] + malonyl-[ACP] + H(+) = a 3-oxoacyl-[ACP] + holo-[ACP] + CO2 [RHEA:22836]
  (9Z)-hexadecenoyl-[ACP] + malonyl-[ACP] + H(+) = 3-oxo-(11Z)-octadecenoyl-[ACP] + holo-[ACP] + CO2 [RHEA:55040]
Other members. Genes: acpP (Desca_1087, F6B353), Desca_2117 (F6B9R0)
